Pathway: Styrene degradation - Blautia producta DSM 935
KEGG pathway bcoc00643
Organism: Blautia producta DSM 935 (Prokaryotes > Bacteria > Clostridia > Blautia)
Projected from a reference pathway through KEGG orthologs, so not all of it need apply to this organism.
Class: Metabolism > Xenobiotics biodegradation and metabolism

Reactions
- Acrylamide => Acrylic acid. Acrylic acid + Ammonia <=> Acrylamide + H2O (R05551, EC 3.5.1.4). Catalysed by amidase: BLCOC_51860.
- 2-Phenylacetamide => Phenylacetic acid. 2-Phenylacetamide + H2O <=> Phenylacetic acid + Ammonia (R02540, EC 3.5.1.4). Catalysed by amidase: BLCOC_51860.
